One subsystem of EMBL GEMs Phocea massiliensis Marseille P2769, a genome-scale metabolic model of Phocea massiliensis Marseille P2769: 6 reactions and 4 genes.
The model file names no subsystems; reactions are grouped by the subsystem or pathway that their identifiers have in BiGG, VMH, KEGG or MetaCyc, so a group may be only a fragment of its pathway.

reaction | equation | compartment | EC | gene rule | PMID
N-acetylglucosamine kinase | N-Acetyl-D-glucosamine + ATP → N-Acetyl-D-glucosamine 6-phosphate + ADP + H+ | cytosol | 2.7.1.59 | WP_054332208.1 | -
D-alanine-D-alanine dipeptidase | D-Alanyl-D-alanine + H2O → 2 D-Alanine | cytosol | 3.4.13.22 | WP_071427397.1 | -
L-alanyl-gamma-L-glutamate peptidase | L-alanine-L-glutamate + H2O → L-Alanine + L-Glutamate | cytosol | 3.4.13.18 | WP_054331493.1 | -
Murein D,D-endopeptidase (murein4px4p) (periplasm) | H2O + Two disacharide linked murein units, tetrapeptide corsslinked tetrapeptide (A2pm->D-ala) (middle of chain) → Two linked disacharide tetrapeptide murein units (uncrosslinked, middle of chain) | periplasm | - | - | -
Murein lytic transglycosylase (murein3p3p) (periplasm) | Two linked disacharide tripeptide murein units (uncrosslinked, middle of chain) → 2 N-Acetyl-D-glucosamine(anhydrous)N-Acetylmuramyl-tripeptide | periplasm | - | WP_082398596.1 | -
N-Acetyl-D-glucosamine(anhydrous)N-Acetylmuramyl-tripeptide amidase (periplasm) | N-Acetyl-D-glucosamine(anhydrous)N-Acetylmuramyl-tripeptide + H2O → L-alanine-D-glutamate-meso-2,6-diaminoheptanedioate + N-Acetyl-D-glucosamine(anhydrous)N-Acetylmuramic acid | periplasm | - | - | -

Genes: WP_054332208.1, WP_071427397.1, WP_054331493.1, WP_082398596.1

Subsystem: Murein Recycling